Organism: Homo sapiens
Evidence: text mining, prediction, high-throughput screens or automatic expansion of pathway diagrams; not curated as such by hand

Text-mined or predicted regulation:
1. CEBPG (CCAAT/enhancer-binding protein gamma) induces transcription of [this gene product] [ExTRI; PMID 18462069]
2. NKX3-1 (Homeobox protein Nkx-3.1) induces transcription of [this gene product] [ExTRI; PMID 24252419]
3. TP53 (Cellular tumor antigen p53) induces transcription of [this gene product] [ExTRI, GEREDB; PMID 17283160]
4. Transcription factors without a cited paper, each regulates transcription of [this gene product]: CTCF [ENCODE-proximal, PAZAR, DoRothEA confidence D]; CTCFL [ENCODE-proximal]; EGR1, HNF4A [PAZAR, DoRothEA confidence D]

Target: PRSS50
Identifier: Q9UI38
Protein name: Probable threonine protease PRSS50